Flavone and flavonol biosynthesis in uncultured Gardnerella sp.
Subsystem of 293424.15 (emmamglass/bacterialvaginosis_interactions), a genome-scale metabolic model of uncultured Gardnerella sp.. It holds 3 reactions.
The model file names no subsystems; reactions are grouped by the subsystem or pathway that their identifiers have in BiGG, VMH, KEGG or MetaCyc, so a group may be only a fragment of its pathway.

1. 3'-Phosphoadenylylsulfate:quercetin 3-sulfotransferase, EC 2.8.2.25
   3-phosphoadenylylsulfate + Quercetin -> Quercetin 3-sulfate + Adenosine 3-5-bisphosphate + H+  (cytosol)

2. 3'-Phosphoadenylylsulfate:quercetin-3-sulfate 3'-sulfotransferase, EC 2.8.2.26
   Quercetin 3-sulfate + 3-phosphoadenylylsulfate -> Quercetin 3,3'-bissulfate + Adenosine 3-5-bisphosphate + H+  (cytosol)

3. Quercetin-3,3'-Bissulfate 7-Sulfotransferase, EC 2.8.2.28
   3-phosphoadenylylsulfate + Quercetin 3,3'-bissulfate -> Adenosine 3-5-bisphosphate + H+ + Quercetin 3,3',7-trissulfate  (cytosol)